Organism: Paenibacillus mucilaginosus 3016. Proteins placed by automatic annotation (unreviewed entries).

Sub-pathway: D-glyceraldehyde 3-phosphate and acetaldehyde from 2-deoxy-alpha-D-ribose 1-phosphate
Step 2 of 2: deoxyribose-phosphate aldolase (EC 4.1.2.4). Genes: deoC (PM3016_4697, H6NG22)
  2-deoxy-D-ribose 5-phosphate = D-glyceraldehyde 3-phosphate + acetaldehyde [RHEA:12821]

Pathway: 2-deoxy-D-ribose 1-phosphate degradation (carbohydrate degradation) in Paenibacillus mucilaginosus 3016.
